Organism: Leersia perrieri. Proteins placed by automatic annotation (unreviewed entries).

Member: protochlorophyllide reductase (EC 1.3.1.33). Genes: LPERR04G25260 (A0A0D9WB85), LPERR10G10840 (A0A0D9XL23)
  chlorophyllide a + NADP(+) = protochlorophyllide a + NADPH + H(+) [RHEA:11132]
Member: magnesium chelatase (EC 6.6.1.1). Genes: LPERR03G32700 (A0A0D9W0K9)
  protoporphyrin IX + Mg(2+) + ATP + H2O = Mg-protoporphyrin IX + ADP + phosphate + 3 H(+) [RHEA:13961]
Member: glutamate-1-semialdehyde 2,1-aminomutase (EC 5.4.3.8). Genes: LPERR08G18350 (A0A0D9XA55)
  (S)-4-amino-5-oxopentanoate = 5-aminolevulinate [RHEA:14265]
Member: magnesium-protoporphyrin IX monomethyl ester (oxidative) cyclase (EC 1.14.13.81). Genes: LPERR01G10620 (A0A0D9UZP5)
  Mg-protoporphyrin IX 13-monomethyl ester + 3 NADPH + 3 O2 + 2 H(+) = 3,8-divinyl protochlorophyllide a + 3 NADP(+) + 5 H2O [RHEA:33235]
Member: 3,8-divinyl protochlorophyllide a 8-vinyl-reductase (NADPH) (EC 1.3.1.75). Genes: LPERR03G15150 (A0A0D9VU06)
  protochlorophyllide a + NADP(+) = 3,8-divinyl protochlorophyllide a + NADPH + H(+) [RHEA:48884]
Other members. Genes: LPERR05G13060 (A0A0D9WGI2), LPERR07G15270 (A0A0D9X010)

Pathway: chlorophyll biosynthesis (porphyrin-containing compound metabolism) in Leersia perrieri.
